Spermidine biosynthesis in Paroceanicella profunda

Class: Amine and polyamine biosynthesis. Proteins placed by automatic annotation (unreviewed entries).

Sub-pathway: spermidine from putrescine
Step 1 of 1: spermidine synthase (EC 2.5.1.16). Genes: speE (FDP22_12220, A0A5B8FHY0)
  S-adenosyl 3-(methylsulfanyl)propylamine + putrescine = S-methyl-5'-thioadenosine + spermidine + H(+) [RHEA:12721]
